A KEGG organism pathway
Organism: Prevotella scopos (Prokaryotes > Bacteria > Bacteroidota > Prevotella)
Genes are placed on KEGG's reference pathway by orthology. The organism may not use every step.
Only part of this genome's gene assignments is listed here.

## Reaction sequence 1
1) L-Serine => O-Acetyl-L-serine. L-Serine + Acetyl-CoA <=> O-Acetyl-L-serine + CoA (R00586, EC 2.3.1.30). Catalysed by serine O-acetyltransferase: J4856_02235.
2) O-Acetyl-L-serine + Hydrogen sulfide => L-Cysteine. O-Acetyl-L-serine + Hydrogen sulfide <=> L-Cysteine + Acetate (R00897, EC 2.5.1.47). Catalysed by cysteine synthase: cysK (J4856_10950).

## Further reactions
3'-Phosphoadenylyl sulfate => Adenylyl sulfate. 3'-Phosphoadenylyl sulfate + H2O <=> Adenylyl sulfate + Orthophosphate (R00508, EC 3.1.3.7). Catalysed by bifunctional oligoribonuclease and PAP phosphatase NrnA: J4856_09400.
L-Homoserine => O-Succinyl-L-homoserine. Succinyl-CoA + L-Homoserine <=> CoA + O-Succinyl-L-homoserine (R01777, EC 2.3.1.46). Catalysed by homoserine O-succinyltransferase/O-acetyltransferase: metA (J4856_03345).

The pathway described above: Sulfur metabolism - Prevotella scopos
KEGG pathway pscj00920
Class: Metabolism > Energy metabolism

## Modules complete in this genome
Cysteine biosynthesis, serine => cysteine (M00021)
